Organism: Afipia carboxidovorans OM5, genome GCF_000218565.1 (Alphaproteobacteria); 14 of 16 orthologous groups of one pathway present.

- GltA, Citrate synthase (COG0372; EC 2.3.3.16): OCA5_RS05170 (WP_012564208.1, 391 aa), OCA5_RS10325 (WP_012563118.1, 434 aa)
- AcnA, Aconitase A (COG1048; EC 4.2.1.3): OCA5_RS16915 (WP_012561746.1, 906 aa)
- Icd, Isocitrate dehydrogenase (COG0538; EC 1.1.1.42): OCA5_RS12840 (WP_012562601.1, 405 aa)
- LeuB, Isocitrate dehydrogenase (COG0473; EC 1.1.1.42): OCA5_RS00770 (WP_012561554.1, 358 aa), OCA5_RS01195 (WP_012561463.1, 370 aa), OCA5_RS10565 (WP_012563069.1, 362 aa)
- SucA, 2-oxoglutarate dehydrogenase complex, dehydrogenase (E1) component (COG0567; EC 1.2.4.2): OCA5_RS16860 (WP_012561757.1, 983 aa)
- SucD, Succinyl-CoA synthetase, alpha subunit (COG0074; EC 6.2.1.5): OCA5_RS06740 (WP_012563873.1, 296 aa), OCA5_RS07545 (WP_012563703.1, 293 aa), OCA5_RS07595 (WP_012563693.1, 302 aa)
- SucC, Succinyl-CoA synthetase, beta subunit (COG0045; EC 6.2.1.5): OCA5_RS06735 (WP_012563874.1, 375 aa), OCA5_RS07540 (WP_244405984.1, 392 aa), OCA5_RS07600 (WP_012563692.1, 398 aa)
- SdhA, Succinate dehydrogenase, flavoprotein subunit (COG1053; EC 1.3.5.1): OCA5_RS01165 (WP_012561469.1, 604 aa), OCA5_RS14880 (WP_012562167.1, 463 aa)
- SdhB/FrdB, Succinate dehydrogenase, Fe-S protein subunit (COG0479; EC 1.3.5.1): OCA5_RS01160 (WP_012561470.1, 260 aa)
- TtdA, Fumarate hydratase class I, N-terminal domain (COG1951; EC 4.2.1.2): OCA5_RS12965 (WP_012562570.1, 548 aa)
- FumA, Fumarate hydratase class I, C-terminal domain (COG1838; EC 4.2.1.2): OCA5_RS12965 (WP_012562570.1, 548 aa)
- FumC, Fumarase hydratase, class II (COG0114; EC 4.2.1.2): OCA5_RS13605 (WP_012562435.1, 468 aa)
- Mdh, Malate dehydrogenase (COG0039; EC 1.1.1.37): OCA5_RS16865 (WP_013913418.1, 322 aa)
- AllD, Malate dehydrogenase (COG2055; EC 1.1.1.37): OCA5_RS02950 (WP_012564676.1, 330 aa)
Not found in this genome: AcnB (COG1049), IcdM (COG2838)

Pathway or system: TCA cycle.
